# Inositol phosphate metabolism - Kineococcus radiotolerans
KEGG pathway kra00562
Organism: Kineococcus radiotolerans (Prokaryotes > Bacteria > Actinomycetota > Kineococcus)
The steps and any description are KEGG's general ones. This genome's genes are matched to them by orthology.
Class: Metabolism > Carbohydrate metabolism

Reactions:
* 1D-myo-Inositol 3-phosphate => myo-Inositol. 1D-myo-Inositol 3-phosphate + H2O <=> myo-Inositol + Orthophosphate (R01187, EC 3.1.3.25). Catalysed by myo-inositol-1(or 4)-monophosphatase: Krad_1553, Krad_2135.
* Inositol 1-phosphate => myo-Inositol. Inositol 1-phosphate + H2O <=> myo-Inositol + Orthophosphate (R01185, EC 3.1.3.25). Catalysed by myo-inositol-1(or 4)-monophosphatase: Krad_1553, Krad_2135.
* myo-Inositol <=> 2,4,6/3,5-Pentahydroxycyclohexanone. myo-Inositol + NAD+ <=> 2,4,6/3,5-Pentahydroxycyclohexanone + NADH + H+ (R01183, EC 1.1.1.18). Catalysed by myo-inositol 2-dehydrogenase / D-chiro-inositol 1-dehydrogenase: Krad_0031, Krad_0276, Krad_4051, Krad_4156.
* 2,4,6/3,5-Pentahydroxycyclohexanone <=> 3D-3,5/4-Trihydroxycyclohexane-1,2-dione. 2,4,6/3,5-Pentahydroxycyclohexanone <=> 3D-3,5/4-Trihydroxycyclohexane-1,2-dione + H2O (R02782, EC 4.2.1.44). Catalysed by inosose dehydratase: Krad_4055.
* 3D-3,5/4-Trihydroxycyclohexane-1,2-dione => 5-Deoxy-D-glucuronate. 3D-3,5/4-Trihydroxycyclohexane-1,2-dione + H2O <=> 5-Deoxy-D-glucuronate (R08603, EC 3.7.1.22). Catalysed by 3D-(3,5/4)-trihydroxycyclohexane-1,2-dione acylhydrolase (decyclizing): Krad_4056.
* 5-Deoxy-D-glucuronate <=> 2-Deoxy-5-keto-D-gluconic acid (R08503, EC 5.3.1.30). Catalysed by 5-deoxy-glucuronate isomerase: Krad_4057.
* 2-Deoxy-5-keto-D-gluconic acid => 2-Deoxy-5-keto-D-gluconic acid 6-phosphate. 2-Deoxy-5-keto-D-gluconic acid + ATP <=> 2-Deoxy-5-keto-D-gluconic acid 6-phosphate + ADP (R05661, EC 2.7.1.92). Catalysed by 5-dehydro-2-deoxygluconokinase: Krad_4059.
* 3-Oxopropanoate => Acetyl-CoA. 3-Oxopropanoate + CoA + NAD+ <=> Acetyl-CoA + CO2 + NADH + H+ (R00705, EC 1.2.1.18, 1.2.1.27). Catalysed by malonate-semialdehyde dehydrogenase (acetylating) / methylmalonate-semialdehyde dehydrogenase: Krad_1095.
* 3-Oxopropanoate => Acetyl-CoA. 3-Oxopropanoate + CoA + NADP+ <=> Acetyl-CoA + CO2 + NADPH + H+ (R00706, EC 1.2.1.18). Catalysed by malonate-semialdehyde dehydrogenase (acetylating) / methylmalonate-semialdehyde dehydrogenase: Krad_1095.
* Glycerone phosphate => D-Glyceraldehyde 3-phosphate. D-Glyceraldehyde 3-phosphate <=> Glycerone phosphate (R01015, EC 5.3.1.1). Catalysed by triosephosphate isomerase (TIM): Krad_2929.
* 1D-myo-Inositol 3-phosphate => 1-Phosphatidyl-1D-myo-inositol 3-phosphate. 1D-myo-Inositol 3-phosphate + CDP-diacylglycerol <=> 1-Phosphatidyl-1D-myo-inositol 3-phosphate + CMP (R13328, EC 2.7.8.-). Catalysed by phosphatidylinositol phosphate synthase: Krad_3064.
* myo-Inositol 4-phosphate => myo-Inositol. myo-Inositol 4-phosphate + H2O <=> myo-Inositol + Orthophosphate (R01186, EC 3.1.3.25). Catalysed by myo-inositol-1(or 4)-monophosphatase: Krad_1553, Krad_2135.
* Phytic acid => D-myo-Inositol 1,2,4,5,6-pentakisphosphate. Phytic acid + H2O <=> D-myo-Inositol 1,2,4,5,6-pentakisphosphate + Orthophosphate (R03371, EC 3.1.3.8). Catalysed by 3-phytase: Krad_2879.
* D-Glucose 6-phosphate <=> 1D-myo-Inositol 3-phosphate (R07324, EC 5.5.1.4). Catalysed by myo-inositol-1-phosphate synthase: Krad_3509.
* 1D-chiro-Inositol <=> 1-Keto-D-chiro-inositol. 1D-chiro-Inositol + NAD+ <=> 1-Keto-D-chiro-inositol + NADH + H+ (R09951, EC 1.1.1.369). Catalysed by myo-inositol 2-dehydrogenase / D-chiro-inositol 1-dehydrogenase: Krad_0031, Krad_0276, Krad_4051, Krad_4156.
